AMP biosynthesis via de novo pathway in Ewingella americana ATCC 33852

Class: Purine metabolism. Proteins placed by automatic annotation (unreviewed entries).

Sub-pathway: AMP from IMP
Step 1 of 2: adenylosuccinate synthase (EC 6.3.4.4). Genes: purA (GEAM_3991, A0A085G2M0)
  IMP + L-aspartate + GTP = N(6)-(1,2-dicarboxyethyl)-AMP + GDP + phosphate + 2 H(+) [RHEA:15753]
Step 2 of 2: adenylosuccinate lyase (EC 4.3.2.2). Genes: purB (GEAM_2178, A0A085GAW1)
  (2S)-2-[5-amino-1-(5-phospho-beta-D-ribosyl)imidazole-4-carboxamido]succinate = 5-amino-1-(5-phospho-beta-D-ribosyl)imidazole-4-carboxamide + fumarate [RHEA:23920]
  N(6)-(1,2-dicarboxyethyl)-AMP = fumarate + AMP [RHEA:16853]
